Vesicle trafficking > ER export trafficking > vesicle tethering > TRAPP-I tethering complex > component TRAPPC6/TRS33
Capsicum annuum, MapMan bin assignment (PLAZA 5.0)

Identifier: 22.1.3.1.6
Parent bin: Vesicle trafficking > ER export trafficking > vesicle tethering > TRAPP-I tethering complex

Genes assigned to this bin (2):
- CAN.G273.5
- CAN.G617.9
